DAG1
Organism: Bos taurus
Protein name: Dystroglycan 1

Receptors in cell-cell communication lists:
CELSR3: listed by ConnectomeDB2025; inferred from the human pair; PMID 30758284
NRXN1 (Neurexin-1): listed by ConnectomeDB2025; inferred from the human pair; PMID 25157101
NRXN2: listed by ConnectomeDB2025; inferred from the human pair; PMID 11470830
NRXN3 (Neurexin-3-beta): listed by ConnectomeDB2025; inferred from the human pair; PMID 36997523